MapMan bin: Enzyme classification > EC_6 ligases > EC_6.5 ligase forming phosphoric ester bond
Species: Cardamine hirsuta
Database: MapMan bin assignment (PLAZA 5.0)
Identifier: 50.6.5
Parent bin: Enzyme classification > EC_6 ligases

Genes assigned to this bin (3):
- CARHR214150
- CARHR225720
- CARHR260680
